Urea cycle in Eggerthella lenta AN51LG
Subsystem of AGORA2 Eggerthella lenta AN51LG, a genome-scale metabolic model of Eggerthella lenta AN51LG, version 2.01. It holds 6 reactions and 16 genes.

1. N-acetylglutamate synthase, EC 2.3.1.1
   Acetyl-CoA + L-glutamate -> N-acetyl-L-glutamate(2-) + CoA + H+  (cytosol)
   Genes: Eggerthella_lenta_AN51LG.CDS.638 or Eggerthella_lenta_AN51LG.CDS.1900 or Eggerthella_lenta_AN51LG.CDS.638_CDS or Eggerthella_lenta_AN51LG.CDS.1900_CDS
   MetaNetX MNXR30582

2. N-acetyl-g-glutamyl-phosphate reductase, EC 1.2.1.38
   2-acetamido-5-oxopentanoate + NADP+ + phosphate <-> N-acetyl-L-gamma-glutamyl phosphate(3-) + H+ + NADPH  (cytosol)
   Genes: Eggerthella_lenta_AN51LG.CDS.637_CDS or Eggerthella_lenta_AN51LG.CDS.637
   MetaNetX MNXR571

3. L-Glutamate 5-Semialdehyde Dehydratase (Spontaneous)
   L-Glutamate 5-semialdehyde -> 1-Pyrroline-5-carboxylate + H2O + H+  (cytosol)
   Rhea 28237; KEGG R03314; MetaNetX MNXR99897

4. Glycine Amidinotransferase, Cytosolic, EC 2.1.4.1
   L-arginine + Glycine <-> guanidinoacetic acid + Ornithine  (cytosol)
   Genes: Eggerthella_lenta_AN51LG.CDS.2326_CDS or Eggerthella_lenta_AN51LG.CDS.2326
   MetaNetX MNXR100312

5. ornithine carbamoyltransferase, EC 2.1.3.3
   Carbamoyl phosphate + Ornithine <-> L-citrulline + H+ + phosphate  (cytosol)
   Genes: Eggerthella_lenta_AN51LG.CDS.2687 or Eggerthella_lenta_AN51LG.CDS.1068_CDS or Eggerthella_lenta_AN51LG.CDS.2687_CDS or Eggerthella_lenta_AN51LG.CDS.1068
   MetaNetX MNXR51003

6. Ornithine Decarboxylase, EC 4.1.1.17
   H+ + Ornithine -> CO2 + Putrescine  (cytosol)
   Genes: Eggerthella_lenta_AN51LG.CDS.2083 or Eggerthella_lenta_AN51LG.CDS.2083_CDS or Eggerthella_lenta_AN51LG.CDS.1597 or Eggerthella_lenta_AN51LG.CDS.1597_CDS
   Rhea 22967; KEGG R00670; MetaNetX MNXR102209